A KEGG organism pathway
Organism: Streptococcus pneumoniae INV200 (serotype 14) (Prokaryotes > Bacteria > Bacilli > Streptococcus)
The steps and any description are KEGG's general ones. This genome's genes are matched to them by orthology.

[Reactions]
  Protoporphyrin => Heme. Protoporphyrin + Fe2+ <=> Heme + 2 H+ (R00310, EC 4.98.1.1). Catalysed by protoporphyrin/coproporphyrin ferrochelatase: hemH (SPNINV200_09280).
  Coproporphyrin III => Fe-coproporphyrin III. Fe-coproporphyrin III + 2 H+ <=> Coproporphyrin III + Fe2+ (R11329, EC 4.99.1.9). Catalysed by protoporphyrin/coproporphyrin ferrochelatase: hemH.

[Compounds on the reference map, across all species]
L-Glutamate; Heme; Glycine; L-Threonine; Cobamide coenzyme; 5-Aminolevulinate; Bilirubin; Biliverdin; Cytochrome c; Cob(II)alamin; Siroheme; Cob(I)alamin; Porphobilinogen; Aquacob(III)alamin; Hydroxymethylbilane; Uroporphyrinogen III; Protoporphyrinogen IX; Hemoglobin; Chlorophyllide; Protoporphyrin; Precorrin 2; Uroporphyrin III; 4,5-Dioxopentanoate; Cyanocobalamin; Protochlorophyllide; L-Glutamyl-tRNA(Glu); Transferrin[Fe(II)]2; Dimethylbenzimidazole; Transferrin[Fe(III)]2; (R)-1-Aminopropan-2-ol; Coproporphyrinogen III; Aminoimidazole ribotide; Magnesium protoporphyrin; (S)-4-Amino-5-oxopentanoate; D-1-Aminopropan-2-ol O-phosphate; Magnesium protoporphyrin monomethyl ester; N1-(5-Phospho-alpha-D-ribosyl)-5,6-dimethylbenzimidazole; Chlorophyll a; Chlorophyll b; Uroporphyrinogen I; Uroporphyrin I; Coproporphyrinogen I; Coproporphyrin I; Coproporphyrin III; Precorrin 3A; Cobyrinate; Cobinamide; alpha-Ribazole; Coenzyme F430; Sirohydrochlorin; Apoferritin; Apotransferrin; Oxyhemoglobin; Myoglobin; Cytochrome a; Catalase; Peroxidase; (3Z)-Phycocyanobilin; Bilirubin beta-diglucuronide; L-Urobilinogen; I-Urobilinogen; D-Urobilinogen; L-Urobilin; Urobilin; D-Urobilin; Pheophytin a; Bacteriopheophytin; (3Z)-Phycoerythrobilin; (3Z)-Phytochromobilin; Precorrin 6Y; Precorrin 6X; Hydrogenobyrinate; Precorrin 3B; Precorrin 4; Precorrin 8X; Precorrin 5; Hydrogenobyrinate a,c diamide; Cob(II)yrinate a,c diamide; Cob(I)yrinate a,c diamide; Adenosyl cobyrinate a,c diamide; Adenosyl cobyrinate hexaamide; Adenosyl cobinamide; Adenosyl cobinamide phosphate; Adenosine-GDP-cobinamide; Bacteriochlorophyll a; Bacteriochlorophyll b; Cobalt-sirohydrochlorin; Cobalt-precorrin 4; Cobalt-precorrin 6; Cobalt-dihydro-precorrin 6; Cobalt-precorrin 8; 15,16-Dihydrobiliverdin; 13(1)-Hydroxy-magnesium-protoporphyrin IX 13-monomethyl ester; 13(1)-Oxo-magnesium-protoporphyrin IX 13-monomethyl ester; Divinylprotochlorophyllide; Divinyl chlorophyllide a; Divinylchlorophyll a; Zn-Bacteriochlorophyll a; L-Threonine O-3-phosphate; Fe2+; Fe3+; Heme A; Heme O; Cobalt-precorrin 5A; Cobalt-precorrin 5B; Cobalt-precorrin 7; 7(1)-Hydroxychlorophyllide a; Chlorophyllide b; Cobalt-factor III; Pheophorbide a; Red chlorophyll catabolite; Pyropheophorbide a; Primary fluorescent chlorophyll catabolite; 7(1)-Hydroxychlorophyll a; 3-Vinylbacteriochlorophyllide a; 3-Hydroxyethylbacteriochlorophyllide a; 3-Hydroxyethylchlorophyllide a; Bacteriochlorophyllide a; Bacteriochlorophyllide b; 8-Ethyl-12-methyl-3-vinylbacteriochlorophyllide d; Bacteriochlorophyllide d; Bacteriochlorophyllide c; Bacteriochlorophyll d; Bacteriochlorophyll c; Ferritin; 5-Oxo-delta-bilirubin; Geranylgeranyl bacteriochlorophyllide a; Fe-coproporphyrin III; 8,12-Diethyl-3-vinylbacteriochlorophyllide d; 12-Ethyl-8-propyl-3-vinylbacteriochlorophyllide d; 12-Ethyl-8-isobutyl-3-vinylbacteriochlorophyllide d; 8-Ethyl-12-methylbacteriochlorophyllide d; 8,12-Diethylbacteriochlorophyllide d; 12-Ethyl-8-propylbacteriochlorophyllide d; 12-Ethyl-8-isobutylbacteriochlorophyllide d; Geranylgeranyl bacteriochlorophyllide b; Nickel-sirohydrochlorin; Nickel-sirohydrochlorin a,c-diamide; 15,17(3)-Seco-F430-17(3)-acid; Bacteriochlorophyllide e; Biliverdin-IX-delta; Biliverdin-IX-beta; 5-Hydroxybenzimidazole; 12,18-Didecarboxysiroheme; Dihydro-heme d1; Heme d1; 5-Methoxybenzimidazole; 5-Methoxy-6-methylbenzimidazole

Name of this pathway: Porphyrin metabolism - Streptococcus pneumoniae INV200 (serotype 14)
KEGG pathway snv00860
Class: Metabolism > Metabolism of cofactors and vitamins

Porphyrins are a group of chemical compounds with the backbone ring structure consisting of four linked pyrrole units. Metal complexes of porphyrins, as well as those of corrinoids with the one-carbon shorter ring structure, play important biological roles. They include iron-containing heme, magnesium-containing chlorophyll, nickel-containing coenzyme F430 and cobalt-containing cobamide (such as vitamin B12 coenzyme) as shown in this map.

[Related pathways]
  Purine metabolism; Alanine, aspartate and glutamate metabolism; Glycine, serine and threonine metabolism; Riboflavin metabolism
